L-arginine degradation via ADI pathway in Amycolatopsis alba DSM 44262

Class: Amino-acid degradation. Proteins placed by automatic annotation (unreviewed entries).

Sub-pathway: carbamoyl phosphate from L-arginine
Step 1 of 2: arginine deiminase (EC 3.5.3.6). Genes: arcA (CFP75_37165, A0A229RAS8)
  L-arginine + H2O = L-citrulline + NH4(+) [RHEA:19597]
